A KEGG organism pathway
Organism: Thrips palmi (melon thrips) (Eukaryotes > Animals > Insects > other Insecta)
Genes are placed on KEGG's reference pathway by orthology. The organism may not use every step.

Reaction sequence 1:
Step 1: Uracil <=> 5,6-Dihydrouracil. 5,6-Dihydrouracil + NADP+ <=> Uracil + NADPH + H+ (R00978, EC 1.3.1.2). Catalysed by dihydropyrimidine dehydrogenase (NADP+): su(r) (117645229).
Step 2: 5,6-Dihydrouracil <=> 3-Ureidopropionate. 5,6-Dihydrouracil + H2O <=> 3-Ureidopropionate (R02269, EC 3.5.2.2). Catalysed by dihydropyrimidinase: CRMP (117649098).
Step 3: 3-Ureidopropionate => beta-Alanine. 3-Ureidopropionate + H2O <=> beta-Alanine + CO2 + Ammonia (R00905, EC 3.5.1.6). Catalysed by beta-ureidopropionase: 117642773.
Step 4: New starting compound: Thymine <=> (R)-5,6-Dihydrothymine. (R)-5,6-Dihydrothymine + NADP+ <=> Thymine + NADPH + H+ (R01415, EC 1.3.1.2). Catalysed by dihydropyrimidine dehydrogenase (NADP+): su(r).
Step 5: (R)-5,6-Dihydrothymine <=> (R)-3-Ureidoisobutyrate. (R)-5,6-Dihydrothymine + H2O <=> (R)-3-Ureidoisobutyrate (R03055, EC 3.5.2.2). Catalysed by dihydropyrimidinase: CRMP.
Step 6: (R)-3-Ureidoisobutyrate => (R)-3-Amino-2-methylpropanoate. (R)-3-Ureidoisobutyrate + H2O <=> (R)-3-Amino-2-methylpropanoate + CO2 + Ammonia (R04666, EC 3.5.1.6). Catalysed by beta-ureidopropionase: 117642773.

Reaction sequence 2:
Step 1: UMP <=> UDP. ATP + UMP <=> ADP + UDP (R00158, EC 2.7.4.14). Catalysed by UMP-CMP kinase: 117651498; UMP-CMP kinase 2, mitochondrial: 117639502.
Step 2: UDP <=> UTP. ATP + UDP <=> ADP + UTP (R00156, EC 2.7.4.6). Catalysed by nucleoside-diphosphate kinase: nmdyn-D7 (117639010), awd (117640525), nmdyn-D6 (117654456).
Step 3: UTP => CTP. ATP + UTP + Ammonia <=> ADP + Orthophosphate + CTP (R00571, EC 6.3.4.2). Catalysed by CTP synthase: Ctps (117649156). Alternatively: ATP + UTP + L-Glutamine + H2O <=> ADP + Orthophosphate + CTP + L-Glutamate (R00573, EC 6.3.4.2). Catalysed by CTP synthase: Ctps.
Step 4: CTP <=> CDP. ATP + CDP <=> ADP + CTP (R00570, EC 2.7.4.6). Catalysed by nucleoside-diphosphate kinase: nmdyn-D7, awd, nmdyn-D6.

Reaction sequence 3:
Step 1: L-Glutamine => Carbamoyl phosphate. 2 ATP + L-Glutamine + HCO3- + H2O <=> 2 ADP + Orthophosphate + L-Glutamate + Carbamoyl phosphate (R00575, EC 6.3.5.5). Catalysed by carbamoyl-phosphate synthase / aspartate carbamoyltransferase / dihydroorotase: rudimentary (117644619).
Step 2: Carbamoyl phosphate => N-Carbamoyl-L-aspartate. Carbamoyl phosphate + L-Aspartate <=> Orthophosphate + N-Carbamoyl-L-aspartate (R01397, EC 2.1.3.2). Catalysed by carbamoyl-phosphate synthase / aspartate carbamoyltransferase / dihydroorotase: rudimentary.
Step 3: N-Carbamoyl-L-aspartate <=> (S)-Dihydroorotate. (S)-Dihydroorotate + H2O <=> N-Carbamoyl-L-aspartate (R01993, EC 3.5.2.3). Catalysed by carbamoyl-phosphate synthase / aspartate carbamoyltransferase / dihydroorotase: rudimentary.
Step 4: (S)-Dihydroorotate <=> Orotate. (S)-Dihydroorotate + Quinone <=> Orotate + Hydroquinone (R01868, EC 1.3.5.2). Catalysed by dihydroorotate dehydrogenase: 117652458, 117652824.
Step 5: Orotate + 5-Phospho-alpha-D-ribose 1-diphosphate <=> Orotidine 5'-phosphate. Orotidine 5'-phosphate + Diphosphate <=> Orotate + 5-Phospho-alpha-D-ribose 1-diphosphate (R01870, EC 2.4.2.10). Catalysed by uridine monophosphate synthetase: 117646639, 117648181.
Step 6: Orotidine 5'-phosphate => UMP. Orotidine 5'-phosphate <=> UMP + CO2 (R00965, EC 4.1.1.23). Catalysed by uridine monophosphate synthetase: 117646639, 117648181.

Reaction sequence 4 (genes listed for only part of it):
Step 1: UDP => dUDP. dUDP + Thioredoxin disulfide + H2O <=> Thioredoxin + UDP (R02018, EC 1.17.4.1). Catalysed by ribonucleoside-diphosphate reductase subunit M1: RnrL (117653244).
Step 2: dUDP <=> dUTP. ATP + dUDP <=> ADP + dUTP (R02331, EC 2.7.4.6). Catalysed by nucleoside-diphosphate kinase: nmdyn-D7, awd, nmdyn-D6.
Step 3: dUTP => dUMP. dUTP + H2O <=> dUMP + Diphosphate (R02100, EC 3.6.1.23). Catalysed by dUTP diphosphatase: dUTPase (117645989).
Step 4: dUMP => dTMP. Reaction R02101 or R06613. No gene is listed for this step.
Step 5: dTMP => dTDP. ATP + dTMP <=> ADP + dTDP (R02094, EC 2.7.4.9). Catalysed by dTMP kinase: 117643595.
Step 6: dTDP <=> dTTP. ATP + dTDP <=> ADP + dTTP (R02093, EC 2.7.4.6). Catalysed by nucleoside-diphosphate kinase: nmdyn-D7, awd, nmdyn-D6.

Reaction sequence 5:
Step 1: ADP => dADP. dADP + Thioredoxin disulfide + H2O <=> Thioredoxin + ADP (R02017, EC 1.17.4.1). Catalysed by ribonucleoside-diphosphate reductase subunit M1: RnrL.
Step 2: dADP => dATP. ATP + dADP <=> ADP + dATP (R01137, EC 2.7.4.6). Catalysed by nucleoside-diphosphate kinase: nmdyn-D7, awd, nmdyn-D6.
Step 3: New starting compound: GDP => dGDP. dGDP + Thioredoxin disulfide + H2O <=> GDP + Thioredoxin (R02019, EC 1.17.4.1). Catalysed by ribonucleoside-diphosphate reductase subunit M1: RnrL.
Step 4: dGDP => dGTP. ATP + dGDP <=> ADP + dGTP (R01857, EC 2.7.4.6). Catalysed by nucleoside-diphosphate kinase: nmdyn-D7, awd, nmdyn-D6.
Step 5: New starting compound: CDP => dCDP. dCDP + Thioredoxin disulfide + H2O <=> Thioredoxin + CDP (R02024, EC 1.17.4.1). Catalysed by ribonucleoside-diphosphate reductase subunit M1: RnrL.
Step 6: dCDP <=> dCTP. ATP + dCDP <=> ADP + dCTP (R02326, EC 2.7.4.6). Catalysed by nucleoside-diphosphate kinase: nmdyn-D7, awd, nmdyn-D6.
Step 7: New starting compound: UDP => dUDP. Reaction R02018 (RnrL), as in step 1 of reaction sequence 4.
Step 8: dUDP <=> dUTP. Reaction R02331 (nmdyn-D7, awd, nmdyn-D6), as in step 2 of reaction sequence 4.

Further reactions:
  UMP => Uridine. UMP + H2O <=> Uridine + Orthophosphate (R00963, EC 3.1.3.5). Catalysed by 5'-nucleotidase: 117646486, Nt5b (117647075); 5'-nucleotidase: 117641724, 117642589.
  Uridine => UMP. ATP + Uridine <=> ADP + UMP (R00964, EC 2.7.1.48). Catalysed by uridine kinase: Uck (117641393), l(2)k01209 (117650623).
  Uracil <=> Pseudouridine 5'-phosphate. Uracil + D-Ribose 5-phosphate <=> Pseudouridine 5'-phosphate + H2O (R01055, EC 4.2.1.70). Catalysed by pseudouridylate synthase: 117640714.
  Uridine => UMP. UTP + Uridine <=> UDP + UMP (R00967). Catalysed by uridine kinase: Uck, l(2)k01209.
  Uridine => UMP. GTP + Uridine <=> GDP + UMP (R00968, EC 2.7.1.48). Catalysed by uridine kinase: Uck, l(2)k01209.
  Uridine => UMP. ITP + Uridine <=> IDP + UMP (R00970). Catalysed by uridine kinase: Uck, l(2)k01209.
  Uridine <=> Uracil. Uridine + Orthophosphate <=> Uracil + alpha-D-Ribose 1-phosphate (R01876, EC 2.4.2.3). Catalysed by uridine phosphorylase: 117649165.
  Uridine => UMP. dGTP + Uridine <=> dGDP + UMP (R01880). Catalysed by uridine kinase: Uck, l(2)k01209.
  Uridine => UMP. dTTP + Uridine <=> dTDP + UMP (R02097). Catalysed by uridine kinase: Uck, l(2)k01209.
  Uridine => UMP. dCTP + Uridine <=> dCDP + UMP (R02327). Catalysed by uridine kinase: Uck, l(2)k01209.
  Uridine => UMP. dUTP + Uridine <=> dUDP + UMP (R02332). Catalysed by uridine kinase: Uck, l(2)k01209.
  UDP => UMP. UDP + H2O <=> UMP + Orthophosphate (R00155, EC 3.6.1.5, 3.6.1.6). Catalysed by apyrase: 117641665; ectonucleoside triphosphate diphosphohydrolase 5/6: 117653844; soluble calcium-activated nucleotidase 1: 117646607.
  dUMP => dUDP. ATP + dUMP <=> ADP + dUDP (R02098, EC 2.7.4.9). Catalysed by dTMP kinase: 117643595.
  dUMP => Deoxyuridine. dUMP + H2O <=> Deoxyuridine + Orthophosphate (R02102, EC 3.1.3.5, 3.1.3.89). Catalysed by 5'-nucleotidase: 117646486, Nt5b; 5'-deoxynucleotidase: 117650046; 5'-nucleotidase: 117641724, 117642589.
  Deoxyuridine => dUMP. ATP + Deoxyuridine <=> ADP + dUMP (R02099, EC 2.7.1.145, 2.7.1.21). Catalysed by thymidine kinase: 117642767; deoxynucleoside kinase: 117645549, 117646362, 117646570, 117652427, 117652670, 117647020, 117653641, 117642345, 117647901, 117648133, 117644223, 117644227, 117644838, 117650702, 117650881.
  Deoxyuridine <=> Uracil. Deoxyuridine + Orthophosphate <=> Uracil + 2-Deoxy-D-ribose 1-phosphate (R02484, EC 2.4.2.3, 2.4.2.4). Catalysed by uridine phosphorylase: 117649165; thymidine phosphorylase: 117648227.
  dTMP => Thymidine. dTMP + H2O <=> Thymidine + Orthophosphate (R01569, EC 3.1.3.5, 3.1.3.89). Catalysed by 5'-nucleotidase: 117646486, Nt5b; 5'-deoxynucleotidase: 117650046; 5'-nucleotidase: 117641724, 117642589.
  Thymidine => dTMP. ATP + Thymidine <=> ADP + dTMP (R01567, EC 2.7.1.145, 2.7.1.21). Catalysed by thymidine kinase: 117642767; deoxynucleoside kinase: 117645549, 117646362, 117646570, 117652427, 117652670, 117647020, 117653641, 117642345, 117647901, 117648133, 117644223, 117644227, 117644838, 117650702, 117650881.
  Thymidine <=> Thymine + 2-Deoxy-D-ribose 1-phosphate. Thymidine + Orthophosphate <=> Thymine + 2-Deoxy-D-ribose 1-phosphate (R01570, EC 2.4.2.4). Catalysed by thymidine phosphorylase: 117648227.
  dTDP => dTMP. dTDP + H2O <=> dTMP + Orthophosphate (R02092, EC 3.6.1.5). Catalysed by apyrase: 117641665.
  dTTP => dTDP. dTTP + H2O <=> dTDP + Orthophosphate (R02095, EC 3.6.1.5). Catalysed by apyrase: 117641665.
  UTP => UDP. UTP + H2O <=> UDP + Orthophosphate (R00159, EC 3.6.1.5). Catalysed by apyrase: 117641665.
  Cytidine => CMP. ATP + Cytidine <=> ADP + CMP (R00513, EC 2.7.1.48). Catalysed by uridine kinase: Uck, l(2)k01209.
  CMP => Cytidine. CMP + H2O <=> Cytidine + Orthophosphate (R00511, EC 3.1.3.5, 3.1.3.91). Catalysed by 5'-nucleotidase: 117646486, Nt5b; 5'-nucleotidase: 117641724, 117642589; 7-methylguanosine nucleotidase: cN-IIIB (117648104).
  Cytidine => CMP. UTP + Cytidine <=> UDP + CMP (R00516). Catalysed by uridine kinase: Uck, l(2)k01209.
  CMP <=> CDP. ATP + CMP <=> ADP + CDP (R00512, EC 2.7.4.14). Catalysed by UMP-CMP kinase: 117651498; UMP-CMP kinase 2, mitochondrial: 117639502.
  CDP => CMP. CDP + H2O <=> CMP + Orthophosphate (R00514, EC 3.6.1.5). Catalysed by apyrase: 117641665.
  dCMP => Deoxycytidine. dCMP + H2O <=> Deoxycytidine + Orthophosphate (R01664, EC 3.1.3.5, 3.1.3.89). Catalysed by 5'-nucleotidase: 117646486, Nt5b; 5'-deoxynucleotidase: 117650046; 5'-nucleotidase: 117641724, 117642589.
  Deoxycytidine => dCMP. ATP + Deoxycytidine <=> ADP + dCMP (R01666, EC 2.7.1.145, 2.7.1.74). Catalysed by deoxycitidine/deoxyadenosine/deoxyguanosine kinase: 117652669; deoxynucleoside kinase: 117645549, 117646362, 117646570, 117652427, 117652670, 117647020, 117653641, 117642345, 117647901, 117648133, 117644223, 117644227, 117644838, 117650702, 117650881.
  dCMP <=> dCDP. ATP + dCMP <=> ADP + dCDP (R01665, EC 2.7.4.14). Catalysed by UMP-CMP kinase: 117651498; UMP-CMP kinase 2, mitochondrial: 117639502.
  2'-Deoxy-5-hydroxymethylcytidine-5'-diphosphate => 2'-Deoxy-5-hydroxymethylcytidine-5'-triphosphate. 2'-Deoxy-5-hydroxymethylcytidine-5'-diphosphate + ATP <=> 2'-Deoxy-5-hydroxymethylcytidine-5'-triphosphate + ADP (R00139, EC 2.7.4.6). Catalysed by nucleoside-diphosphate kinase: nmdyn-D7, awd, nmdyn-D6.
  Deoxycytidine => Deoxyuridine. Deoxycytidine + H2O <=> Deoxyuridine + Ammonia (R02485, EC 3.5.4.5). Catalysed by cytidine deaminase: 117646764.
  Cytidine => CMP. GTP + Cytidine <=> GDP + CMP (R00517, EC 2.7.1.48). Catalysed by uridine kinase: Uck, l(2)k01209.
  Cytidine => CMP. dATP + Cytidine <=> dADP + CMP (R01548). Catalysed by uridine kinase: Uck, l(2)k01209.
  Cytidine => Uridine. Cytidine + H2O <=> Uridine + Ammonia (R01878, EC 3.5.4.5). Catalysed by cytidine deaminase: 117646764.
  Cytidine => CMP. dGTP + Cytidine <=> dGDP + CMP (R02091). Catalysed by uridine kinase: Uck, l(2)k01209.
  Cytidine => CMP. dCTP + Cytidine <=> dCDP + CMP (R02371). Catalysed by uridine kinase: Uck, l(2)k01209.
  Cytidine => CMP. dUTP + Cytidine <=> dUDP + CMP (R02372). Catalysed by uridine kinase: Uck, l(2)k01209.
  CTP => CDP. CTP + H2O <=> CDP + Orthophosphate (R00569, EC 3.6.1.5). Catalysed by apyrase: 117641665.
  P1,P4-Bis(5'-uridyl) tetraphosphate => UTP. P1,P4-Bis(5'-uridyl) tetraphosphate + H2O <=> UTP + UMP (R00969, EC 3.6.1.17). Catalysed by bis(5'-nucleosidyl)-tetraphosphatase: Apf (117647794).
  Pseudouridine => Pseudouridine 5'-phosphate. ATP + Pseudouridine <=> ADP + Pseudouridine 5'-phosphate (R03315, EC 2.7.1.83). Catalysed by pseudouridylate synthase / pseudouridine kinase: 117640714.

Compounds on the reference map, across all species:
UDP; DNA; RNA; CMP; CTP; L-Glutamine; UTP; Urea; beta-Alanine; UMP; Uracil; CDP; 5-Phospho-alpha-D-ribose 1-diphosphate; Carbamoyl phosphate; Thymine; Thymidine; 3-Oxopropanoate; dCMP; Orotate; Uridine; (S)-Dihydroorotate; dTDP; dTMP; dUMP; Cytosine; Malonate; 5,6-Dihydrouracil; N-Carbamoyl-L-aspartate; dCTP; dTTP; dUTP; Cytidine; Deoxyuridine; 2-Deoxy-D-ribose 1-phosphate; dCDP; Barbiturate; Deoxycytidine; 3',5'-Cyclic CMP; 3-Hydroxypropanoate; Orotidine 5'-phosphate; Pseudouridine 5'-phosphate; (R)-3-Amino-2-methylpropanoate; dUDP; 3'-UMP; Carbamate; Pseudouridine; Methylmalonate; 2',3'-Cyclic CMP; 2',3'-Cyclic UMP; 5-Methylcytosine; 3-Ureidopropionate; 5-Hydroxymethyldeoxycytidylate; 5-Methylbarbiturate; 3'-CMP; P1,P4-Bis(5'-uridyl) tetraphosphate; 2'-Deoxy-5-hydroxymethylcytidine-5'-diphosphate; 2'-Deoxy-5-hydroxymethylcytidine-5'-triphosphate; 3-Oxo-3-ureidopropanoate; (Z)-3-Ureidoacrylate peracid; (Z)-3-Peroxyaminoacrylate; Aminoacrylate; Ureidoacrylate; 3-Oxo-3-ureidoisobutyrate; (R)-5,6-Dihydrothymine; (R)-3-Ureidoisobutyrate; 3',5'-Cyclic UMP

Name of this pathway: Pyrimidine metabolism - Thrips palmi (melon thrips)
KEGG pathway tpal00240
Class: Metabolism > Nucleotide metabolism

Modules complete in this genome:
  Pyrimidine degradation, uracil => beta-alanine, thymine => 3-aminoisobutanoate (M00046)
  Pyrimidine ribonucleotide biosynthesis, UMP => UDP/UTP,CDP/CTP (M00052)

Related pathways:
  Pentose phosphate pathway; Arginine biosynthesis; Alanine, aspartate and glutamate metabolism; Valine, leucine and isoleucine degradation; beta-Alanine metabolism
